Antigen processing and presentation - Sorex fumeus (smoky shrew)
KEGG pathway sfum04612
Organism: Sorex fumeus (smoky shrew) (Eukaryotes > Animals > Mammals > Eulipotyphla)
Derived from the reference map by orthology, which does not show that the pathway is active here.
Class: Organismal Systems > Immune system

[Interactions and regulation (reference wiring, genes placed by orthology)]
- IFNG activates PSME1/PSME3/130045058 [PSME3].
- TNF activates PSME1/PSME3/130045058 [PSME3].
- TAPBP binds 130035214 [MHC1]/130036101 [MHC1] and TAP1/130040299 [ABCB3]/130040300 [ABCB3].
- 130035214 [MHC1]/130036101 [MHC1] changes state to 130035214 [MHC1]/130036101 [MHC1].
- 130035214 [MHC1]/130036101 [MHC1] activates 130024225 [KLRC1] group (130024225 [KLRC1], 130024257 [KLRC1], 130024272 [KLRC1], 130025477 [KIR3DL]).
- CD8A/CD8B binds 130035214 [MHC1]/130036101 [MHC1].
- LGMN activates CD74.
- CD74 changes state to CD74.
- CTSB/CTSV/CTSS activates CD74.
- 130040417 [MHC2] activates CD74.
- CD4 binds 130040417 [MHC2].
- CIITA activates RFX5/RFXANK/RFXAP, CREB1 and NFYA/NFYB/NFYC.
- 130040417 [MHC2] changes state to 130040417 [MHC2].

[Genes]
- CTSB (130023544): (RefSeq) cathepsin B [K01363; EC 3.4.22.1]
- CTSV (130035486): (RefSeq) cathepsin L2 [K01365; EC 3.4.22.15]
- CTSS (130020116): (RefSeq) cathepsin S [K01368; EC 3.4.22.27]
- LGMN (130042080): (RefSeq) legumain isoform X1 [K01369; EC 3.4.22.34]
- TNF (130035954): tumor necrosis factor superfamily, member 2 [K03156]
- HSPA8 (130024353): (RefSeq) heat shock cognate 71 kDa protein [K03283]
- 130035199: heat shock 70 kDa protein 1B [K03283]
- 130035403: heat shock 70 kDa protein 1B-like [K03283]
- 130035720: heat shock 70 kDa protein 1-like [K03283]
- HSP90AA1 (130023196): (RefSeq) heat shock protein HSP 90-alpha [K04079]
- HSP90AB1 (130034565): (RefSeq) heat shock protein HSP 90-beta [K04079]
- IFNG (130038886): interferon gamma [K04687]
- TAP1 (130040358): (RefSeq) antigen peptide transporter 1 [K05653; EC 7.4.2.14]
- 130040299: LOW QUALITY PROTEIN: antigen peptide transporter 2-like [K05654; EC 7.4.2.14]
- 130040300: antigen peptide transporter 2-like [K05654; EC 7.4.2.14]
- CREB1 (130020896): cyclic AMP-responsive element-binding protein 1 isoform X1 [K05870]
- CD4 (130016198): T-cell surface glycoprotein CD4 [K06454]
- CD8A (130028364): T-cell surface glycoprotein CD8 alpha chain [K06458]
- CD8B (130027439): T-cell surface glycoprotein CD8 beta chain [K06459]
- CD74 (130032959): CD74 antigen [K06505]
- 130024225: NKG2-A/NKG2-B type II integral membrane protein-like [K06541]
- 130024257: NKG2-A/NKG2-B type II integral membrane protein-like [K06541]
- 130024272: NKG2-A/NKG2-B type II integral membrane protein-like [K06541]
- PSME1 (130041303): proteasome activator subunit 1 (PA28 alpha) [K06696]
- PSME3 (130035618): proteasome activator subunit 3 (PA28 gamma) [K06698]
- 130045058: proteasome activator subunit 3 (PA28 gamma) [K06698]
- 130035214: patr class I histocompatibility antigen, A-2 alpha chain-like isoform X1 [K06751]
- 130036101: HLA class I histocompatibility antigen, B alpha chain-like [K06751]
- 130040417: HLA class II histocompatibility antigen, DM beta chain [K06752]
- 130025477: killer cell immunoglobulin-like receptor 3DL [K07980]
- CANX (130024865): (RefSeq) calnexin isoform X1 [K08054]
- B2M (130042045): beta-2-microglobulin [K08055]
- PDIA3 (130042085): (RefSeq) protein disulfide-isomerase A3 [K08056; EC 5.3.4.1]
- CALR (130028598): calreticulin [K08057]
- TAPBP (130040387): TAP binding protein (tapasin) [K08058]
- IFI30 (130028734): interferon, gamma-inducible protein 30 [K08059]
- CIITA (130016699): (RefSeq) MHC class II transactivator [K08060; EC 2.7.11.1]
- RFX5 (130026964): regulatory factor X 5 [K08061]
- RFXANK (130028762): regulatory factor X-associated ankyrin-containing protein [K08062]
- RFXAP (130018407): regulatory factor X-associated protein [K08063]
- NFYA (130044674): nuclear transcription factor Y, alpha [K08064]
- NFYB (130023909): nuclear transcription Y subunit beta [K08065]
- NFYC (130031864): nuclear transcription factor Y, gamma [K08066]
- HSPA4 (130032752): heat shock 70kDa protein 4 [K09489]
- 130042732: endoplasmic reticulum chaperone BiP [K09490; EC 5.6.1.10]
- HSPA5 (130045805): (RefSeq) endoplasmic reticulum chaperone BiP [K09490; EC 5.6.1.10]
- HSPA2 (130041137): (RefSeq) heat shock-related 70 kDa protein 2 [K26598]
- TAPBPL (130016183): tapasin-related protein [K28445]
